Regulation of seed size

Organism: Chondrus crispus
Source: Plant Reactome R-CCR-9035605

Inferred computationally, by protein orthology, from the curated rice pathway; names of forms and residue numbers follow that pathway's proteins.

Parent pathway: Seed development
Contains the pathways:
- Auxin signalling

Members (sub-pathways included) (1): CHC_T00000146001